Organism: Selaginella moellendorffii
Source: MapMan bin assignment (PLAZA 5.0)

Genes assigned to this bin (1):
- SMO137G0367

MapMan bin: Protein biosynthesis > ribosome biogenesis > small ribosomal subunit (SSU) > SSU proteome > component RPS17
Identifier: 17.1.3.1.19
Parent bin: Protein biosynthesis > ribosome biogenesis > small ribosomal subunit (SSU) > SSU proteome
